Target: USP40
Organism: Homo sapiens
Evidence: text mining, prediction, high-throughput screens or automatic expansion of pathway diagrams; not curated as such by hand
Identifier: Q9NVE5
Protein name: Ubiquitin carboxyl-terminal hydrolase 40

Text-mined or predicted regulation:
- Transcription factors without a cited paper, each regulates transcription of USP40: CEBPA, E2F1, ESR1, ETS1, FOS, FOXA1, GATA2, GATA3, HNF4A, STAT1, TFAP2C [PAZAR, DoRothEA confidence D]; SOX9 [ReMap, DoRothEA confidence D]; TP63 [JASPAR, ReMap, DoRothEA confidence C]